Organism: Homo sapiens

Predicted complexes listed under this subunit:
PTMA, [this subunit], TTC14 [hu.MAP]
CLK3, [this subunit], SRSF8 [hu.MAP2]
SRSF3, [this subunit], SRSF9, SRRM1 [hu.MAP2]
[this subunit], PPHLN1, TTC14, SLTM [hu.MAP2]
HNRNPCL1, [this subunit], PPHLN1, TTC14 [hu.MAP]
CLK2, [this subunit], SREK1, IWS1, MARK1, MKLN1 [Compleat, NetworkBlast]
MARK3, CLK2, [this subunit], SREK1, IWS1, MKLN1 [Compleat, NetworkBlast]
CLK2, [this subunit], MARK2, SREK1, IWS1, MKLN1 [Compleat, NetworkBlast]
CLK2, RAD51, [this subunit], DYRK1A, FANCM, MARK4 [Compleat, NetworkBlast]
CASC3, MATR3, CLK2, CLK3, SRSF3, [this subunit], SRSF9, PPIG, TRA2A, VIRMA, ZC3H14, RSRC2, PABPN1, SRSF12, RBM17, SRSF8, PNN, BCLAF1, MKRN1, ACIN1, THRAP3 [hu.MAP]

Subunit: SRSF1